Organism: Aquilegia oxysepala
Source: MapMan bin assignment (PLAZA 5.0)

Genes assigned to this bin (1):
- Aqoxy3G03945

MapMan bin: Coenzyme metabolism > iron-sulfur cluster assembly machinery > cytosolic CIA system > assembly phase > electron donor complex > component TAH18
Identifier: 7.11.3.1.1.2
Parent bin: Coenzyme metabolism > iron-sulfur cluster assembly machinery > cytosolic CIA system > assembly phase > electron donor complex
